phytochromobilin biosynthesis

Organism: Zea mays HP301
Source: MaizeGDB_E2P2_HP301 E2P2 pathway table (computationally predicted pathway/genome database)

Identifier: PWY-7170
Pathway class: Cofactor, Carrier, and Vitamin Biosynthesis
Linked pathways: protoheme -> heme b biosynthesis I (aerobic)
Evidence in the reference record: experimental
References: PMID 16428602

Summary (from the reference record of this pathway):
Phytochromes are photoreceptors that respond to red and far-red light in photosynthetic organisms. Phytochromes are dimeric proteins with each monomer covalently attached with a bilin chromophore [PMID 16387836, 20534495]. The plant bilin chromophore (3E)-phytochromobilin is synthesized from heme in the chloroplast. The assembly of phytochrome occurs in the cytoplasm. The committed step in phytochromobilin biosynthesis is catalyzed by heme oxygenase (HO). Although HOs with other regiospecificities were known from bacteria and insects, the Arabidopsis HOs were shown to only produce biliverdin (BV) IXalpha isomer from heme [PMID 19860740]. BV is subsequently reduced in plants to (3Z)- and (3E)-phytochromobilin [PMID 7744741]. It's not clear whether the isomerization of (3Z) to (3E)-phytochromobilin is enzyme catalyzed or spontaneous. Different BV reductases with unique double bond specificities found in different organisms divert BV to distinct end products, such as bilirubin in mammals, phycocyanobilin and phycoerythrobilin in cyanobacteria and red algae, and phytochromobilin in plants and green algae [PMID 11283349].

Steps:
1. protoheme + 3 dioxygen + 6 reduced ferredoxin [iron-sulfur] cluster + 8 H+ => biliverdin-IX-α + Fe2+ + carbon monoxide + 6 oxidized ferredoxin [iron-sulfur] cluster + 3 H2O (EC 1.14.15.20; RXN-17523)
   no enzyme is linked to this step in the database
2. biliverdin-IX-α + 2 reduced ferredoxin [iron-sulfur] cluster + 2 H+ => (3Z)-phytochromobilin + 2 oxidized ferredoxin [iron-sulfur] cluster (EC 1.3.7.4; 1.3.7.4-RXN)
   enzyme: phytochromobilin:ferredoxin oxidoreductase, encoded by Zm00027ab368190
3. (3Z)-phytochromobilin => (3E)-phytochromobilin (EC 5.2.1; RXN-13968)
   no enzyme is linked to this step in the database

Genes (1): Zm00027ab368190
